Organism: Anaeromicrobium sediminis. Proteins placed by automatic annotation (unreviewed entries).

Sub-pathway: 2-hydroxy-3-oxobutyl phosphate from D-ribulose 5-phosphate
Step 1 of 1: 3,4-dihydroxy-2-butanone-4-phosphate synthase (EC 4.1.99.12); GTP cyclohydrolase II (EC 3.5.4.25). Genes: ribBA (CCE28_08150, A0A267MM16)
  D-ribulose 5-phosphate = (2S)-2-hydroxy-3-oxobutyl phosphate + formate + H(+) [RHEA:18457]
  GTP + 4 H2O = 2,5-diamino-6-hydroxy-4-(5-phosphoribosylamino)-pyrimidine + formate + 2 phosphate + 3 H(+) [RHEA:23704]

Sub-pathway: 5-amino-6-(D-ribitylamino)uracil from GTP
Step 2 of 4: diaminohydroxyphosphoribosylaminopyrimidine deaminase (EC 3.5.4.26); 5-amino-6-(5-phosphoribosylamino)uracil reductase (EC 1.1.1.193). Genes: ribD (CCE28_08140, A0A267MM88)
  2,5-diamino-6-hydroxy-4-(5-phosphoribosylamino)-pyrimidine + H2O + H(+) = 5-amino-6-(5-phospho-D-ribosylamino)uracil + NH4(+) [RHEA:21868]
  5-amino-6-(5-phospho-D-ribitylamino)uracil + NADP(+) = 5-amino-6-(5-phospho-D-ribosylamino)uracil + NADPH + H(+) [RHEA:17845]

Sub-pathway: riboflavin from 2-hydroxy-3-oxobutyl phosphate and 5-amino-6-(D-ribitylamino)uracil
Step 1 of 2: 6,7-dimethyl-8-ribityllumazine synthase (EC 2.5.1.78). Genes: ribH (CCE28_08155, A0A267MK71)
  (2S)-2-hydroxy-3-oxobutyl phosphate + 5-amino-6-(D-ribitylamino)uracil = 6,7-dimethyl-8-(1-D-ribityl)lumazine + phosphate + 2 H2O + H(+) [RHEA:26152]

Pathway: riboflavin biosynthesis (cofactor biosynthesis) in Anaeromicrobium sediminis.
